Nitrotoluene degradation - Streptomyces sp. NL15-2K
KEGG pathway kbu00633
Organism: Streptomyces sp. NL15-2K (Prokaryotes > Bacteria > Actinomycetota > Streptomyces)
Derived from the reference map by orthology, which does not show that the pathway is active here.
Class: Metabolism > Xenobiotics biodegradation and metabolism

Reactions
  Trinitrotoluene => 4-Hydroxylamino-2,6-dinitrotoluene. Trinitrotoluene + 2 NADPH + 2 H+ <=> 4-Hydroxylamino-2,6-dinitrotoluene + 2 NADP+ + H2O (R08014, EC 1.-.-.-). Catalysed by N-ethylmaleimide reductase: Q4V64_04245.
  2,4-Diamino-6-nitrotoluene <=> 2,4-Diamino-6-hydroxylaminotoluene (R08034, EC 1.12.99.6). Catalysed by hydrogenase large subunit: Q4V64_49890; hydrogenase small subunit: Q4V64_49885.
  Trinitrotoluene => 4-Hydroxylamino-2,6-dinitrotoluene. Trinitrotoluene + 2 NADH + 2 H+ <=> 4-Hydroxylamino-2,6-dinitrotoluene + 2 NAD+ + H2O (R08017, EC 1.-.-.-). Catalysed by N-ethylmaleimide reductase: Q4V64_04245.
  Trinitrotoluene => 2-Hydroxylamino-4,6-dinitrotoluene. Trinitrotoluene + 2 NADH + 2 H+ <=> 2-Hydroxylamino-4,6-dinitrotoluene + 2 NAD+ + H2O (R08042, EC 1.-.-.-). Catalysed by N-ethylmaleimide reductase: Q4V64_04245.
